Coenzyme F420 biosynthesis in Nonomuraea rhodomycinica

Class: Cofactor biosynthesis. Proteins placed by automatic annotation (unreviewed entries).

Member: phosphoenolpyruvate guanylyltransferase (EC 2.7.7.105). Genes: cofC (HT134_35125, A0A7Y6MG35)
  phosphoenolpyruvate + GTP + H(+) = enolpyruvoyl-2-diphospho-5'-guanosine + diphosphate [RHEA:30519]
